Target: Apbb3
Organism: Mus musculus (translated from human by orthology)
Evidence: text mining, prediction, high-throughput screens or automatic expansion of pathway diagrams; not curated as such by hand
Identifier: Q8R1C9
Protein name: Amyloid-beta A4 precursor protein-binding family B member 3

Text-mined or predicted regulation:
- Transcription factors without a cited paper, each regulates transcription of Apbb3: Cebpa, Ctcf, Egr1, Hnf4a, Vdr [PAZAR, DoRothEA confidence D]; Max, Nrf1 [ENCODE-proximal]